Pathway: Nicotinate and nicotinamide metabolism - Halyomorpha halys (brown marmorated stink bug)
KEGG pathway hhal00760
Organism: Halyomorpha halys (brown marmorated stink bug) (Eukaryotes > Animals > Insects > other Insecta)
The steps and any description are KEGG's general ones. This genome's genes are matched to them by orthology.
Class: Metabolism > Metabolism of cofactors and vitamins

## Reactions
  Nicotinate D-ribonucleotide <=> Deamino-NAD+. ATP + Nicotinate D-ribonucleotide <=> Diphosphate + Deamino-NAD+ (R03005, EC 2.7.7.1, 2.7.7.18). Catalysed by nicotinamide mononucleotide adenylyltransferase: Nmnat (106682626).
  Deamino-NAD+ => NAD+. ATP + Deamino-NAD+ + L-Glutamine + H2O <=> AMP + Diphosphate + NAD+ + L-Glutamate (R00257, EC 6.3.5.1). Catalysed by NAD+ synthase (glutamine-hydrolysing): Nadsyn (106680032).
  Nicotinate D-ribonucleotide <=> Nicotinate. Nicotinate D-ribonucleotide + Diphosphate + ADP + Orthophosphate <=> Nicotinate + 5-Phospho-alpha-D-ribose 1-diphosphate + ATP + H2O + H+ (R01724, EC 6.3.4.21). Catalysed by nicotinate phosphoribosyltransferase: 106687453.
  Nicotinate D-ribonucleotide => Nicotinate D-ribonucleoside. Nicotinate D-ribonucleotide + H2O <=> Nicotinate D-ribonucleoside + Orthophosphate (R03346, EC 3.1.3.5). Catalysed by 5'-nucleotidase: Nt5b (106688219), 112211301; 5'-nucleotidase: 106690500.
  Nicotinate D-ribonucleoside <=> Nicotinate. Nicotinate D-ribonucleoside + Orthophosphate <=> Nicotinate + alpha-D-Ribose 1-phosphate + H+ (R02295, EC 2.4.2.1). Catalysed by purine-nucleoside phosphorylase: 106692895.
  Nicotinate D-ribonucleoside => Nicotinate D-ribonucleotide. Nicotinate D-ribonucleotide + ADP <=> Nicotinate D-ribonucleoside + ATP (R03347, EC 2.7.1.173). Catalysed by nicotinamide/nicotinate riboside kinase: 106692353.
  NAD+ => Nicotinamide. NAD+ + H2O <=> Nicotinamide + ADP-ribose (R00102, EC 3.2.2.6). Catalysed by NAD(+) hydrolase SARM1: Sarm (106692486).
  Nicotinamide D-ribonucleotide <=> NAD+. ATP + Nicotinamide D-ribonucleotide <=> Diphosphate + NAD+ (R00137, EC 2.7.7.1, 2.7.7.18). Catalysed by nicotinamide mononucleotide adenylyltransferase: Nmnat.
  NAD+ => NADP+. ATP + NAD+ <=> ADP + NADP+ (R00104, EC 2.7.1.23). Catalysed by NAD+ kinase: 106679185, Nadk2 (106680406).
  NAD+ => Nicotinamide. NAD+ + Histone N6-acetyl-L-lysine + H2O <=> Nicotinamide + Histone-L-lysine + O-Acetyl-ADP-ribose + H+ (R10633, EC 2.3.1.286). Catalysed by NAD-dependent protein deacetylase sirtuin 1: Sirt1 (106685770); NAD-dependent protein deacetylase/lipoamidase sirtuin 4: 106684210; NAD-dependent protein deacetylase sirtuin 5: 106683674; NAD-dependent protein deacetylase sirtuin 6: Sirt6 (106692382); NAD-dependent protein deacetylase sirtuin 7: Sirt7 (106679937).
  NAD+ => Nicotinamide. NAD+ + Protein N6-acetyl-L-lysine + H2O <=> Nicotinamide + Protein lysine + O-Acetyl-ADP-ribose + H+ (R10634, EC 2.3.1.286). Catalysed by NAD-dependent protein deacetylase sirtuin 1: Sirt1; NAD-dependent protein deacetylase/lipoamidase sirtuin 4: 106684210; NAD-dependent protein deacetylase sirtuin 5: 106683674; NAD-dependent protein deacetylase sirtuin 6: Sirt6; NAD-dependent protein deacetylase sirtuin 7: Sirt7.
  NAD+ <=> NADP+. NADPH + NAD+ + H+ <=> NADP+ + NADH + H+ (R13176, EC 7.1.1.1). Catalysed by proton-translocating NAD(P)+ transhydrogenase: 106679839.
  Nicotinamide D-ribonucleotide => Nicotinamide-beta-riboside. Nicotinamide D-ribonucleotide + H2O <=> Nicotinamide-beta-riboside + Orthophosphate (R02323, EC 3.1.3.5). Catalysed by 5'-nucleotidase: Nt5b, 112211301; 5'-nucleotidase: 106690500.
  Nicotinamide-beta-riboside <=> Nicotinamide. Nicotinamide-beta-riboside + Orthophosphate <=> Nicotinamide + alpha-D-Ribose 1-phosphate (R02294, EC 2.4.2.1). Catalysed by purine-nucleoside phosphorylase: 106692895.
  Nicotinamide-beta-riboside => Nicotinamide D-ribonucleotide. ATP + Nicotinamide-beta-riboside <=> ADP + Nicotinamide D-ribonucleotide (R02324, EC 2.7.1.22). Catalysed by nicotinamide/nicotinate riboside kinase: 106692353.
